Organism: Sulfurovum riftiae. Proteins placed by automatic annotation (unreviewed entries).

Sub-pathway: UDP-N-acetyl-alpha-D-glucosamine from N-acetyl-alpha-D-glucosamine 1-phosphate
Step 1 of 1: UDP-N-acetylglucosamine diphosphorylase (EC 2.7.7.23); glucosamine-1-phosphate N-acetyltransferase (EC 2.3.1.157). Genes: glmU (AS592_09450, A0A151CIH4)
  N-acetyl-alpha-D-glucosamine 1-phosphate + UTP + H(+) = UDP-N-acetyl-alpha-D-glucosamine + diphosphate [RHEA:13509]
  alpha-D-glucosamine 1-phosphate + acetyl-CoA = N-acetyl-alpha-D-glucosamine 1-phosphate + CoA + H(+) [RHEA:13725]

Pathway: UDP-N-acetyl-alpha-D-glucosamine biosynthesis (nucleotide-sugar biosynthesis) in Sulfurovum riftiae.
